Gut microbiome atlas model msp_1596: Drug metabolism - other enzymes
Organism: unclassified Libanicoccus (metagenomic species pangenome msp_1596)
6 reactions.
The model file names no subsystems; reactions are grouped by the subsystem or pathway that their identifiers have in BiGG, VMH, KEGG or MetaCyc, so a group may be only a fragment of its pathway.

reaction | equation | compartment | EC | gene rule | PMID
rxn11759: 5-fluorouridine monophosphate:diphosphate | PRPP + 5-FU => PPi + 5-Fluorouridine monophosphate | cytosol | 2.4.2.10 | - | -
rxn11760: ATP:5-fluorouridine 5'-phosphotransferase | ATP + 5-Fluorouridine <=> ADP + 5-Fluorouridine monophosphate | cytosol | 2.7.1.48 | - | -
rxn11765: 6-thioinosine 5'-monophosphate:diphosphate | PRPP + Mercaptopurine <=> PPi + 6-Thioinosine 5'-monophosphate | cytosol | 2.4.2.8 | - | -
rxn11766: 6-methylthiopurine 5'-monophosphate ribonucleotide:diphosphate | PRPP + 6-Methylmercaptopurine => PPi + 6-Methylthioinosine-5'-monophosphate | cytosol | 2.4.2.8 | - | -
rxn11773: 6-thioguanosine monophosphate:diphosphate | PRPP + Thioguanine <=> PPi + 6-Thioguanosine monophosphate | cytosol | 2.4.2.8 | - | -
rxn11772: 6-thioxanthine 5'-monophosphate:L-glutamine amido-ligase | PPi + AMP + L-Glutamate + H+ + 6-Thioguanosine monophosphate => H2O + ATP + L-Glutamine + 6-Thioxanthine 5'-monophosphate | cytosol | 6.3.5.2 | - | -